UBE2S: predicted functional interactions
Reactome functional interaction network. Organism: Homo sapiens.

UBE2S has a predicted functional interaction (classifier score) with BIRC5 (0.93), CDCA8 (0.88), CENPA (0.93), KIF2C (0.92), KIFC1 (0.92), PARP1 (0.88), TPX2 (0.92), TRIM28 (0.93), UBE2D3 (0.92), UBE2H (0.96), UBE2K (0.90), UBE2M (0.91), UBE2N (0.92), UBE2T (0.93).